A KEGG organism pathway
Organism: Variovorax paradoxus B4 (Prokaryotes > Bacteria > Betaproteobacteria > Variovorax)
Projected from a reference pathway through KEGG orthologs, so not all of it need apply to this organism.

Reactions
* Urea => CO2. Urea + H2O <=> CO2 + 2 Ammonia (R00131, EC 3.5.1.5). Catalysed by urease subunit alpha: ureC (VAPA_1c44020); urease subunit beta: ureB (VAPA_1c44010); urease subunit gamma: ureA (VAPA_1c43990).
* Urea-1-carboxylate => CO2. Urea-1-carboxylate + H2O <=> 2 CO2 + 2 Ammonia (R00005, EC 3.5.1.54). Catalysed by allophanate hydrolase: VAPA_1c03240.
* Urea => HCO3-. Urea + 2 H2O <=> HCO3- + 2 Ammonia (R13420, EC 3.5.1.5). Catalysed by urease subunit alpha: ureC; urease subunit beta: ureB; urease subunit gamma: ureA.
* Cyanuric acid => 1-Carboxybiuret. Cyanuric acid + H2O <=> 1-Carboxybiuret (R12332, EC 3.5.2.15). Catalysed by cyanuric acid amidohydrolase: VAPA_1c50370.
* Biuret => Urea-1-carboxylate. Biuret + H2O <=> Urea-1-carboxylate + Ammonia (R05563, EC 3.5.1.84). Catalysed by biuret amidohydrolase: VAPA_1c03330.
* Triuret + H2O <=> 1-Carboxybiuret + Ammonia (R13636, EC 3.5.2.-). Catalysed by triuret hydrolase: VAPA_1c03350.

Name of this pathway: Atrazine degradation - Variovorax paradoxus B4
KEGG pathway vpd00791
Class: Metabolism > Xenobiotics biodegradation and metabolism
